Oxidoreductases: acting on the aldehyde or oxo group of donors (EC 1.2) in the metabolic network rhea_BACTN of Bacteroides thetaiotaomicron (strain ATCC 29148 / DSM 2079 / JCM 5827 / CCUG 10774 / NCTC 10582 / VPI-5482 / E50)

- N-acetyl-gamma-glutamyl-phosphate reductase: N-acetyl-L-glutamate 5-semialdehyde + NADP(+) + phosphate <=> NADPH + N-acetyl-L-glutamyl 5-phosphate + H(+) [generic compartment 1]. Genes: BT_3759. EC 1.2.1.38
- glutamate-5-semialdehyde dehydrogenase: L-glutamate 5-semialdehyde + NADP(+) + phosphate <=> L-glutamyl 5-phosphate + NADPH + H(+) [generic compartment 1]. Genes: BT_3718. EC 1.2.1.41
